Ectoine biosynthesis in Sphaerotilus montanus

Class: Amine and polyamine biosynthesis. Proteins placed by automatic annotation (unreviewed entries).

Sub-pathway: L-ectoine from L-aspartate 4-semialdehyde
Step 1 of 3: diaminobutyrate--2-oxoglutarate transaminase (EC 2.6.1.76). Genes: BDD16_000202 (A0A7Y9QUM2), BDD16_004507 (A0A7Y9UM37)
  L-2,4-diaminobutanoate + 2-oxoglutarate = L-aspartate 4-semialdehyde + L-glutamate [RHEA:11160]
